Organism: Nitrosomonas oligotropha. Proteins placed by automatic annotation (unreviewed entries).

Member: ribonucleoside-diphosphate reductase (EC 1.17.4.1). Genes: SAMN05216333_10272 (A0A1H8KC19), SAMN05216333_10271 (A0A1H8KD51)
  a 2'-deoxyribonucleoside 5'-diphosphate + [thioredoxin]-disulfide + H2O = a ribonucleoside 5'-diphosphate + [thioredoxin]-dithiol [RHEA:23252]

Pathway: DNA replication (genetic information processing) in Nitrosomonas oligotropha.
